Organism: Aquabacterium lacunae. Proteins placed by automatic annotation (unreviewed entries).

Sub-pathway: spermidine from putrescine
Step 1 of 1: spermidine synthase (EC 2.5.1.16). Genes: speE (EYS42_11620, A0A4Q9GY80)
  S-adenosyl 3-(methylsulfanyl)propylamine + putrescine = S-methyl-5'-thioadenosine + spermidine + H(+) [RHEA:12721]

Pathway: spermidine biosynthesis (amine and polyamine biosynthesis) in Aquabacterium lacunae.
